MapMan bin: RNA biosynthesis > DNA-dependent RNA polymerase (Pol) complexes > Pol IV catalytic components
Species: Triticum dicoccoides
Database: MapMan bin assignment (PLAZA 5.0)
Identifier: 15.1.4
Parent bin: RNA biosynthesis > DNA-dependent RNA polymerase (Pol) complexes
Child terms with annotated genes: RNA biosynthesis > DNA-dependent RNA polymerase (Pol) complexes > Pol IV catalytic components > subunit 1 (2); RNA biosynthesis > DNA-dependent RNA polymerase (Pol) complexes > Pol IV catalytic components > subunit 2 (4)

RNA biosynthesis > DNA-dependent RNA polymerase (Pol) complexes > Pol IV catalytic components > subunit 1 (2):
LOC119366548, TRIDC1BG018710

RNA biosynthesis > DNA-dependent RNA polymerase (Pol) complexes > Pol IV catalytic components > subunit 2 (4):
LOC119329553, LOC119337620, LOC119366138, LOC119356892
